MapMan bin: Phytohormone action > signalling peptides > NCRP (non-cysteine-rich-peptide) category > CLE-TDIF-peptide activity
Species: Cenchrus purpureus
Database: MapMan bin assignment (PLAZA 5.0)
Identifier: 11.10.1.9
Parent bin: Phytohormone action > signalling peptides > NCRP (non-cysteine-rich-peptide) category
Child terms with annotated genes: Phytohormone action > signalling peptides > NCRP (non-cysteine-rich-peptide) category > CLE-TDIF-peptide activity > TDIF-precursor polypeptide (4)

Phytohormone action > signalling peptides > NCRP (non-cysteine-rich-peptide) category > CLE-TDIF-peptide activity > TDIF-precursor polypeptide (4):
- GWHGAORA042196
- GWHGAORA025758
- GWHGAORA061184
- GWHGAORA025705
